A KEGG organism pathway
Organism: Selenomonas sputigena (Prokaryotes > Bacteria > other Bacillota > Selenomonas)
Projected from a reference pathway through KEGG orthologs, so not all of it need apply to this organism.

## Reaction sequence 1
(1) Sedoheptulose 7-phosphate <=> D-glycero-beta-D-manno-Heptose 7-phosphate (R05645, EC 5.3.1.28). Catalysed by D-sedoheptulose 7-phosphate isomerase: Selsp_0013.
(2) D-glycero-beta-D-manno-Heptose 7-phosphate => D-glycero-beta-D-manno-Heptose 1,7-bisphosphate. ATP + D-glycero-beta-D-manno-Heptose 7-phosphate <=> ADP + D-glycero-beta-D-manno-Heptose 1,7-bisphosphate (R05646, EC 2.7.1.167). Catalysed by D-glycero-beta-D-manno-heptose-7-phosphate kinase: Selsp_0388, Selsp_0392.
(3) D-glycero-beta-D-manno-Heptose 1,7-bisphosphate => D-glycero-beta-D-manno-Heptose 1-phosphate. D-glycero-beta-D-manno-Heptose 1,7-bisphosphate + H2O <=> D-glycero-beta-D-manno-Heptose 1-phosphate + Orthophosphate (R05647, EC 3.1.3.82). Catalysed by D-glycero-D-manno-heptose 1,7-bisphosphate phosphatase: Selsp_0394.
(4) D-glycero-beta-D-manno-Heptose 1-phosphate => ADP-D-glycero-beta-D-manno-heptose. ATP + D-glycero-beta-D-manno-Heptose 1-phosphate <=> Diphosphate + ADP-D-glycero-beta-D-manno-heptose (R05644, EC 2.7.7.70). Catalysed by D-glycero-beta-D-manno-heptose 1-phosphate adenylyltransferase: Selsp_0389.
(5) ADP-D-glycero-beta-D-manno-heptose <=> ADP-L-glycero-beta-D-manno-heptose (R05176, EC 5.1.3.20). Catalysed by ADP-L-glycero-D-manno-heptose 6-epimerase: Selsp_0393.

## Reaction sequence 2
(1) D-Ribulose 5-phosphate <=> D-Arabinose 5-phosphate. D-Arabinose 5-phosphate <=> D-Ribulose 5-phosphate (R01530, EC 5.3.1.13). Catalysed by arabinose-5-phosphate isomerase: Selsp_1536.
(2) D-Arabinose 5-phosphate => 3-Deoxy-D-manno-octulosonate 8-phosphate. 3-Deoxy-D-manno-octulosonate 8-phosphate + Orthophosphate <=> Phosphoenolpyruvate + D-Arabinose 5-phosphate + H2O (R03254, EC 2.5.1.55). Catalysed by 2-dehydro-3-deoxyphosphooctonate aldolase (KDO 8-P synthase): Selsp_1899.
(3) 3-Deoxy-D-manno-octulosonate 8-phosphate => 3-Deoxy-D-manno-octulosonate. 3-Deoxy-D-manno-octulosonate 8-phosphate + H2O <=> 3-Deoxy-D-manno-octulosonate + Orthophosphate (R03350, EC 3.1.3.45). Catalysed by 3-deoxy-D-manno-octulosonate 8-phosphate phosphatase (KDO 8-P phosphatase): Selsp_1898.
(4) 3-Deoxy-D-manno-octulosonate => CMP-3-deoxy-D-manno-octulosonate. CTP + 3-Deoxy-D-manno-octulosonate <=> Diphosphate + CMP-3-deoxy-D-manno-octulosonate (R03351, EC 2.7.7.38). Catalysed by 3-deoxy-manno-octulosonate cytidylyltransferase (CMP-KDO synthetase): Selsp_1900.

## Reaction sequence 3
(1) D-Glucose 1-phosphate => dTDP-glucose. dTTP + D-Glucose 1-phosphate <=> Diphosphate + dTDP-glucose (R02328, EC 2.7.7.24). Catalysed by glucose-1-phosphate thymidylyltransferase: Selsp_0822.
(2) dTDP-glucose => dTDP-4-oxo-6-deoxy-D-glucose. dTDP-glucose <=> dTDP-4-oxo-6-deoxy-D-glucose + H2O (R06513, EC 4.2.1.46). Catalysed by dTDP-glucose 4,6-dehydratase: Selsp_0824.
(3) dTDP-4-oxo-6-deoxy-D-glucose <=> dTDP-4-dehydro-beta-L-rhamnose (R06514, EC 5.1.3.13). Catalysed by dTDP-4-dehydrorhamnose 3,5-epimerase: Selsp_0823.
(4) dTDP-4-dehydro-beta-L-rhamnose => dTDP-L-rhamnose. dTDP-L-rhamnose + NADP+ <=> dTDP-4-dehydro-beta-L-rhamnose + NADPH + H+ (R02777, EC 1.1.1.133). Catalysed by dTDP-4-dehydrorhamnose reductase: Selsp_0136.

## Reaction sequence 4
(1) GDP-mannose => GDP-4-dehydro-6-deoxy-D-mannose. GDP-mannose <=> GDP-4-dehydro-6-deoxy-D-mannose + H2O (R00888, EC 4.2.1.47). Catalysed by GDPmannose 4,6-dehydratase: Selsp_0044, Selsp_0045.
(2) GDP-4-dehydro-6-deoxy-D-mannose => GDP-L-fucose. GDP-L-fucose + NADP+ <=> GDP-4-dehydro-6-deoxy-D-mannose + NADPH + H+ (R05692, EC 1.1.1.271). Catalysed by GDP-L-fucose synthase: Selsp_0046.

## Reaction sequence 5 (genes listed for only part of it)
(1) D-Glucose 1-phosphate <=> CDP-glucose. CTP + D-Glucose 1-phosphate <=> Diphosphate + CDP-glucose (R00956, EC 2.7.7.33). Catalysed by glucose-1-phosphate cytidylyltransferase: Selsp_0532.
(2) CDP-glucose => CDP-4-dehydro-6-deoxy-D-glucose. CDP-glucose <=> CDP-4-dehydro-6-deoxy-D-glucose + H2O (R02426, EC 4.2.1.45). Catalysed by CDP-glucose 4,6-dehydratase: Selsp_0348.
(3) CDP-4-dehydro-6-deoxy-D-glucose => CDP-4-dehydro-3,6-dideoxy-D-glucose. CDP-4-dehydro-3,6-dideoxy-D-glucose + NAD+ + H2O <=> CDP-4-dehydro-6-deoxy-D-glucose + NADH + H+ (R03391, EC 1.17.1.1). Catalysed by CDP-4-dehydro-6-deoxyglucose reductase, E1: Selsp_0344. Alternatively: CDP-4-dehydro-3,6-dideoxy-D-glucose + NADP+ + H2O <=> CDP-4-dehydro-6-deoxy-D-glucose + NADPH + H+ (R03392, EC 1.17.1.1). Catalysed by CDP-4-dehydro-6-deoxyglucose reductase, E1: Selsp_0344.
(4) CDP-4-dehydro-3,6-dideoxy-D-glucose => CDP-abequose. Reaction R08711. No gene is listed for this step.

## Reaction sequence 6 (genes listed for only part of it)
(1) Sedoheptulose 7-phosphate <=> D-glycero-alpha-D-manno-Heptose 7-phosphate (R09769, EC 5.3.1.28). Catalysed by D-sedoheptulose 7-phosphate isomerase: Selsp_0013.
(2) D-glycero-alpha-D-manno-Heptose 7-phosphate => D-glycero-alpha-D-manno-Heptose 1,7-bisphosphate. Reaction R09770. No gene is listed for this step.
(3) D-glycero-alpha-D-manno-Heptose 1,7-bisphosphate => D-glycero-alpha-D-manno-Heptose 1-phosphate. D-glycero-alpha-D-manno-Heptose 1,7-bisphosphate + H2O <=> D-glycero-alpha-D-manno-Heptose 1-phosphate + Orthophosphate (R09771, EC 3.1.3.83). Catalysed by D-glycero-D-manno-heptose 1,7-bisphosphate phosphatase: Selsp_0394.
(4) D-glycero-alpha-D-manno-Heptose 1-phosphate => GDP-D-glycero-alpha-D-manno-heptose. Reaction R09772. No gene is listed for this step.

## Reaction sequence 7 (genes listed for only part of it)
(1) UDP-N-acetyl-alpha-D-glucosamine => UDP-N-acetyl-2-amino-2-deoxy-D-glucuronate. UDP-N-acetyl-alpha-D-glucosamine + 2 NAD+ + H2O <=> UDP-N-acetyl-2-amino-2-deoxy-D-glucuronate + 2 NADH + 2 H+ (R00421, EC 1.1.1.136). Catalysed by UDP-N-acetyl-D-glucosamine/UDP-N-acetyl-D-galactosamine dehydrogenase: Selsp_0178.
(2) UDP-N-acetyl-2-amino-2-deoxy-D-glucuronate <=> UDP-N-acetyl-D-galactosaminuronic acid. Reaction R08706. No gene is listed for this step.
(3) From the substrate of step 1: UDP-N-acetyl-alpha-D-glucosamine => UDP-N-acetyl-D-galactosamine. Reaction R00418. No gene is listed for this step.
(4) UDP-N-acetyl-D-galactosamine => UDP-N-acetyl-D-galactosaminuronic acid. UDP-N-acetyl-D-galactosamine + 2 NAD+ + H2O <=> UDP-N-acetyl-D-galactosaminuronic acid + 2 NADH + 2 H+ (R06894, EC 1.1.1.-). Catalysed by UDP-N-acetyl-D-glucosamine/UDP-N-acetyl-D-galactosamine dehydrogenase: Selsp_0178.

## Further reactions
  UDP-N-acetyl-alpha-D-glucosamine => UDP-2-acetamido-2,6-dideoxy-beta-L-arabino-hexos-4-ulose. UDP-N-acetyl-alpha-D-glucosamine <=> UDP-2-acetamido-2,6-dideoxy-beta-L-arabino-hexos-4-ulose + H2O (R09697, EC 4.2.1.115). Catalysed by UDP-N-acetylglucosamine 4,6-dehydratase: Selsp_0053.
  UDP-N-acetyl-alpha-D-glucosamine <=> UDP-N-acetyl-D-mannosamine (R00420, EC 5.1.3.14). Catalysed by UDP-N-acetylglucosamine 2-epimerase (non-hydrolysing): Selsp_1848.
  D-Mannose 1-phosphate <=> GDP-mannose. GTP + D-Mannose 1-phosphate <=> Diphosphate + GDP-mannose (R00885, EC 2.7.7.13). Catalysed by mannose-1-phosphate guanylyltransferase: Selsp_0064.
  D-Glucose 1-phosphate <=> UDP-glucose. UTP + D-Glucose 1-phosphate <=> Diphosphate + UDP-glucose (R00289, EC 2.7.7.9). Catalysed by UTP--glucose-1-phosphate uridylyltransferase: Selsp_1956.
  N-Acetyl-alpha-D-glucosamine 1-phosphate => UDP-N-acetyl-alpha-D-glucosamine. UTP + N-Acetyl-alpha-D-glucosamine 1-phosphate <=> Diphosphate + UDP-N-acetyl-alpha-D-glucosamine (R00416, EC 2.7.7.23). Catalysed by bifunctional UDP-N-acetylglucosamine pyrophosphorylase / glucosamine-1-phosphate N-acetyltransferase: Selsp_1638.

Name of this pathway: O-Antigen nucleotide sugar biosynthesis - Selenomonas sputigena
KEGG pathway ssg00541
Class: Metabolism > Glycan biosynthesis and metabolism

## Modules complete in this genome
  CMP-KDO biosynthesis, ribulose-5P => CMP-KDO (M00063)
  ADP-LDmanHep biosynthesis, sedoheptulose-7P => ADP-LDmanHep (M00064)
  dTDP-L-Rha biosynthesis, Glc-1P => dTDP-L-Rha (M00793)
  GDP-L-Fuc biosynthesis, GDP-Man => GDP-L-Fuc (M01016)
